Organism: Acinetobacter bereziniae LMG 1003 = CIP 70.12. Proteins placed by automatic annotation (unreviewed entries).

Member: diacylglycerol O-acyltransferase (EC 2.3.1.20). Genes: F938_03052 (N9EGJ4)
  an acyl-CoA + a 1,2-diacyl-sn-glycerol = a triacyl-sn-glycerol + CoA [RHEA:10868]

Pathway: triacylglycerol biosynthesis (glycerolipid metabolism) in Acinetobacter bereziniae LMG 1003 = CIP 70.12.
